TCA cycle, glyoxylate bypass in Croceibacter atlanticus HTCC2559

Genome GCF_000196315.1 (Bacteroidota); 2 of 2 orthologous groups present.

- AceA, Isocitrate lyase (COG2224; EC 4.1.3.1): CA2559_RS12145 (WP_013188202.1, 552 aa)
  D-threo-isocitrate = glyoxylate + succinate
- AceB, Malate synthase (COG2225; EC 2.3.3.9): CA2559_RS12140 (WP_013188201.1, 532 aa)
  glyoxylate + acetyl-CoA + H2O = (S)-malate + CoA + H(+)
